Organism: Lactuca sativa
Source: MapMan bin assignment (PLAZA 5.0)

Genes assigned to this bin (3):
- Lsat_1_v5_gn_8_80580
- Lsat_1_v5_gn_5_163780
- Lsat_1_v5_gn_5_162421

MapMan bin: Protein biosynthesis > ribosome biogenesis > small ribosomal subunit (SSU) > SSU proteome > component RPS20
Identifier: 17.1.3.1.22
Parent bin: Protein biosynthesis > ribosome biogenesis > small ribosomal subunit (SSU) > SSU proteome
